Ganglio series sphingolipid metabolism
Canis familiaris pathway, WikiPathways WP5299
This pathway was inferred from Homo sapiens pathway WP5299.gpml (WP5299_r141743) with a 100.0% conversion rate.
Classified as: ganglioside metabolic pathway; lipid metabolic pathway; sphingolipid metabolic pathway

Ganglio- series of glycosphingolipids, biosynthesis

How the pathway is wired (the order is not curated; it follows the arrows of the diagram):
1. LacCer is converted to GA2 (catalysed by B4GALNT1; Rhea 47565; EC:2.4.1.92)
2. LacCer is converted to GM3 (catalysed by ST3GAL5; Rhea 18418; EC:2.4.3.9)
3. GA2 is converted to GM2a
4. GA2 is converted to LacCer (Rhea 48453)
5. GA2 is converted to GA1/ Asialo-GM1 (catalysed by B3GALT4; Rhea 41961; EC:2.4.1.62; PMID 9582303)
6. GA1/ Asialo-GM1 is converted to GM1b (catalysed by (ST3GAL2, ST3GAL1, ST3GAL4); Rhea 47561; EC:2.4.3.2)
7. GM1b is converted to GD1c (catalysed by (ST8SIA1, ST8SIA5); Rhea 47577)
8. GM3 is converted to LacCer (catalysed by (NEU4, NEU3); Rhea 47901; EC:3.2.1.18)
9. GM3 is converted to GM2 (catalysed by B4GALNT1; Rhea 12589; EC:2.4.1.92)
10. GM3 is converted to GD3 (catalysed by ST8SIA6; Rhea 48289)
11. GM2 is converted to GM3 (catalysed by (HEXB, HEXA); Rhea 47941; EC:3.2.1.52)
12. GM2 is converted to GM1 (catalysed by B3GALT4; Rhea 16774; EC:2.4.1.62)
13. GM1 is converted to GD1a (catalysed by (ST3GAL2, ST3GAL1, ST3GAL4); Rhea 18022; EC:2.4.3.2)
14. GD1a is converted to GT1a (catalysed by (ST8SIA1, ST8SIA5); Rhea 41769)
15. GD3 is converted to GM3 (catalysed by (NEU4, NEU3); Rhea 48125; EC:3.2.1.18)
16. GD3 is converted to GD2 (catalysed by B4GALNT1; Rhea 43273; EC:2.4.1.92)
17. GD3 is converted to GT3 (catalysed by (ST8SIA1, ST8SIA5); Rhea 41765; PMID 8631981)
18. GD2 is converted to GD1b (catalysed by B3GALT4; Rhea 47569; EC:2.4.1.62)
19. GD1b is converted to GT1b (catalysed by ST3GAL2; Rhea 47573; EC:2.4.3.4)
20. GT1b is converted to GD1b (Rhea 47861)
21. GT1b is converted to GQ1b (catalysed by (ST8SIA1, ST8SIA5); Rhea 41773)
22. GQ1b is converted to GT1b (Rhea 48157)
23. GT3 is converted to GT2 (catalysed by B4GALNT1; Rhea 47581; EC:2.4.1.92)
24. GT2 is converted to GT1c (Rhea 47585)
25. GT1c is converted to GQ1c (catalysed by ST3GAL4; Rhea 47589; EC:2.4.3.2)
26. GQ1c is converted to GT1c (Rhea 48533)
27. GQ1c is converted to GP1c (catalysed by ST8SIA5; Rhea 47593)
28. GP1c is converted to GQ1c (Rhea 48529)

Members (13): HEXB, HEXA, ST8SIA1, ST8SIA6, B3GALT4, ST3GAL2, ST8SIA5, ST3GAL4, B4GALNT1, NEU4, NEU3, ST3GAL5, ST3GAL1

Compounds: GD3 (LIPID MAPS LMSP0601AK00), GM2 (LIPID MAPS LMSP0601AM00), GA2 (LIPID MAPS LMSP0503AA00), GP1c (LIPID MAPS LMSP0601AX00), GQ1b (LIPID MAPS LMSP0601AV00), GT1c (LIPID MAPS LMSP0601AR00), GM1b (LIPID MAPS LMSP0601AY00), GM3 (LIPID MAPS LMSP0601AJ00), GT2 (LIPID MAPS LMSP0601AO00), GT1a (LIPID MAPS LMSP0601AW00), GM1 (LIPID MAPS LMSP0601AP00), GD1c (LIPID MAPS LMSP0601BN00), GQ1c (LIPID MAPS LMSP0601AU00), GD1a (LIPID MAPS LMSP0601AS00), GD2 (LIPID MAPS LMSP0601AN00), GM2a (LIPID MAPS LMSP0601EK00), GA1/ Asialo-GM1 (LIPID MAPS LMSP0503AB00), GT3 (LIPID MAPS LMSP0601AL00), LacCer (LIPID MAPS LMSP0501AB00), GD1b (LIPID MAPS LMSP0601AQ00), GT1b (LIPID MAPS LMSP0601AT00)

Literature for components:
- NEU4: PMID 15847605
References:
- Amado M et al. (1998) A family of human beta3-galactosyltransferases. Characterization of four members of a UDP-galactose:beta-N-acetyl-glucosamine/beta-nacetyl-galactosamine beta-1,3-galactosyltransferase family. J Biol Chem. PMID 9582303
- Nakayama J et al. (1996) Expression cloning of a human GT3 synthase. GD3 AND GT3 are synthesized by a single enzyme. J Biol Chem. PMID 8631981
- Yamaguchi K et al. (2005) Evidence for mitochondrial localization of a novel human sialidase (NEU4). Biochem J. PMID 15847605
- Merril AH Jr (2005) SphinGOMAP--a web-based biosynthetic pathway map of sphingolipids and glycosphingolipids. Glycobiology. PMID 15938018
- Yamashiro S et al. (1995) Substrate specificity of beta 1,4-N-acetylgalactosaminyltransferase in vitro and in cDNA-transfected cells. GM2/GD2 synthase efficiently generates asialo-GM2 in certain cells. J Biol Chem. PMID 7890749
- Inokuchi, J-I et al. (2014) Map 3: Biosynthetic Pathways of Glycosphingolipids https://doi.org/10.1007/978-4-431-54240-7_162. DOI 10.1007/978-4-431-54240-7_162